MapMan bin: Cytoskeleton organisation > microtubular network > microtubule Tubulin heterodimer formation > gamma-Tubulin Ring Complex (gamma-TuRC) > gamma tubulin component TUG1
Species: Panicum hallii
Database: MapMan bin assignment (PLAZA 5.0)
Identifier: 20.1.2.1.1
Parent bin: Cytoskeleton organisation > microtubular network > microtubule Tubulin heterodimer formation > gamma-Tubulin Ring Complex (gamma-TuRC)

Genes assigned to this bin (1):
- Pahal.3G127700
